Glycerophospholipid metabolism in Acinetobacter silvestris

Class: Membrane lipid metabolism. Proteins placed by automatic annotation (unreviewed entries).

Member: glycerol-3-phosphate dehydrogenase [NAD(P)(+)] (EC 1.1.1.94); glycerol-3-phosphate dehydrogenase (NAD(+)) (EC 1.1.1.8). Genes: gpsA (B9T28_07335, A0A1Y3CHB0)
  sn-glycerol 3-phosphate + NAD(+) = dihydroxyacetone phosphate + NADH + H(+) [RHEA:11092]
  sn-glycerol 3-phosphate + NADP(+) = dihydroxyacetone phosphate + NADPH + H(+) [RHEA:11096]
